Coenzyme F0 biosynthesis in Streptomyces corchorusii

Class: Cofactor biosynthesis. Proteins placed by automatic annotation (unreviewed entries).

Member: 5-amino-6-(D-ribitylamino)uracil--L-tyrosine 4-hydroxyphenyl transferase (EC 2.5.1.147); 7,8-didemethyl-8-hydroxy-5-deazariboflavin synthase (EC 4.3.1.32). Genes: fbiC (AQJ11_26645, A0A101Q3M7)
  5-amino-6-(D-ribitylamino)uracil + L-tyrosine + S-adenosyl-L-methionine = 5-amino-5-(4-hydroxybenzyl)-6-(D-ribitylimino)-5,6-dihydrouracil + 2-iminoacetate + 5'-deoxyadenosine + L-methionine + H(+) [RHEA:55200]
  5-amino-5-(4-hydroxybenzyl)-6-(D-ribitylimino)-5,6-dihydrouracil + S-adenosyl-L-methionine = 7,8-didemethyl-8-hydroxy-5-deazariboflavin + 5'-deoxyadenosine + L-methionine + NH4(+) + H(+) [RHEA:55204]
